Organism: Finegoldia magna ATCC 29328, genome GCF_000010185.1 (Tissierellia); 21 of 21 orthologous groups of one pathway present.

- RpsA, Ribosomal protein S1 (COG0539): FMG_RS04440 (WP_002838324.1, 675 aa)
- RpsB, Ribosomal protein S2 (COG0052): FMG_RS03835 (WP_002838265.1, 269 aa)
- RpsC, Ribosomal protein S3 (COG0092): FMG_RS00830 (WP_002837360.1, 244 aa)
- RpsD, Ribosomal protein S4 or related protein (COG0522): FMG_RS00950 (WP_002837359.1, 198 aa)
- RpsE, Ribosomal protein S5 (COG0098): FMG_RS00885 (WP_002837356.1, 168 aa)
- RpsF, Ribosomal protein S6 (COG0360): FMG_RS06025 (WP_002835043.1, 95 aa)
- RpsG, Ribosomal protein S7 (COG0049): FMG_RS02595 (WP_002835373.1, 156 aa)
- RpsH, Ribosomal protein S8 (COG0096): FMG_RS00870 (WP_002837393.1, 131 aa)
- RpsI, Ribosomal protein S9 (COG0103): FMG_RS07760 (WP_002838975.1, 130 aa)
- RpsJ, Ribosomal protein S10 (COG0051): FMG_RS00795 (WP_002836107.1, 102 aa)
- RpsK, Ribosomal protein S11 (COG0100): FMG_RS00930 (WP_002836140.1, 135 aa)
- RpsL, Ribosomal protein S12 (COG0048): FMG_RS02590 (WP_002835374.1, 137 aa)
- RpsM, Ribosomal protein S13 (COG0099): FMG_RS00925 (WP_002841105.1, 116 aa)
- RpsN, Ribosomal protein S14 (COG0199): FMG_RS00865 (WP_002836123.1, 61 aa)
- RpsO, Ribosomal protein S15P/S13E (COG0184): FMG_RS04115 (WP_002838220.1, 88 aa)
- RpsP, Ribosomal protein S16 (COG0228): FMG_RS02770 (WP_002835329.1, 83 aa)
- RpsQ, Ribosomal protein S17 (COG0186): FMG_RS00845 (WP_002837391.1, 84 aa)
- RpsR, Ribosomal protein S18 (COG0238): FMG_RS06015 (WP_002835041.1, 74 aa)
- RpsS, Ribosomal protein S19 (COG0185): FMG_RS00820 (WP_002836113.1, 94 aa)
- RpsT, Ribosomal protein S20 (COG0268): FMG_RS04235 (WP_002838176.1, 87 aa)
- RpsU, Ribosomal protein S21 (COG0828): FMG_RS04175 (WP_002836438.1, 59 aa)

Pathway or system: Ribosome 30S subunit.
